Regulon: Eucgr.J00320 targets
Species: Eucalyptus grandis
Database: PlantRegMap
Method: promoter scan with the factor's binding motif, no further support

Genes with the motif in their promoter (1283):
Eucgr.F00601, Eucgr.H02871, Eucgr.K00947, Eucgr.G00914, Eucgr.A02824, Eucgr.F02847, Eucgr.F03571, Eucgr.D02484, Eucgr.F04341, Eucgr.G02787, Eucgr.I00560, Eucgr.L02239, Eucgr.K02204, Eucgr.F01977, Eucgr.B00377, Eucgr.G03132, Eucgr.F00158, Eucgr.C03113, Eucgr.C02910, Eucgr.H01852, Eucgr.E00445, Eucgr.G01415, Eucgr.H03317, Eucgr.E02321, Eucgr.H04208,
Eucgr.A01904, Eucgr.L02366, Eucgr.F03482, Eucgr.E01205, Eucgr.K02950, Eucgr.F02161, Eucgr.D02028, Eucgr.E00650, Eucgr.D00668, Eucgr.D01431, Eucgr.F02812, Eucgr.I02514, Eucgr.A02386, Eucgr.F03763, Eucgr.F02378, Eucgr.I02582, Eucgr.K00227, Eucgr.J02807, Eucgr.A01406, Eucgr.H03501, Eucgr.I02298, Eucgr.B01220, Eucgr.C02259, Eucgr.G02811, Eucgr.F02538,
Eucgr.H04564, Eucgr.B00057, Eucgr.L02910, Eucgr.F01001, Eucgr.A02749, Eucgr.E01360, Eucgr.F01754, Eucgr.A01230, Eucgr.E01901, Eucgr.G01660, Eucgr.F04350, Eucgr.E04137, Eucgr.F03986, Eucgr.K02061, Eucgr.D00897, Eucgr.I00635, Eucgr.K02704, Eucgr.F02631, Eucgr.A00639, Eucgr.D00705, Eucgr.D00426, Eucgr.H05089, Eucgr.I02368, Eucgr.D02136, Eucgr.E04024,
Eucgr.E01212, Eucgr.B02577, Eucgr.A02590, Eucgr.B04027, Eucgr.B02706, Eucgr.E02270, Eucgr.G01098, Eucgr.H03259, Eucgr.B00582, Eucgr.H00465, Eucgr.E02203, Eucgr.C02795, Eucgr.E02709, Eucgr.A00341, Eucgr.I01279, Eucgr.L02678, Eucgr.A01316, Eucgr.C00056, Eucgr.E01357, Eucgr.L02203, Eucgr.D00245, Eucgr.K02229, Eucgr.L00719, Eucgr.A01650, Eucgr.G00753,
Eucgr.K00997, Eucgr.I00544, Eucgr.E03690, Eucgr.G01982, Eucgr.E04176, Eucgr.B02608, Eucgr.J00499, Eucgr.J00509, Eucgr.B00575, Eucgr.B02039, Eucgr.H02486, Eucgr.J02568, Eucgr.C00220, Eucgr.A02826, Eucgr.G02043, Eucgr.H00746, Eucgr.A00496, Eucgr.D01358, Eucgr.H02633, Eucgr.E02247, Eucgr.G00244, Eucgr.K01683, Eucgr.I02713, Eucgr.C00370, Eucgr.I00918,
Eucgr.K00989, Eucgr.K01336, Eucgr.L02805, Eucgr.H02832, Eucgr.D01316, Eucgr.J01753, Eucgr.C00084, Eucgr.H00745, Eucgr.L03092, Eucgr.L02760, Eucgr.D01113, Eucgr.D01857, Eucgr.D02214, Eucgr.J02645, Eucgr.D02097, Eucgr.B00425, Eucgr.K00249, Eucgr.I01496, Eucgr.L01052, Eucgr.J02557, Eucgr.F02389, Eucgr.A02858, Eucgr.A00895, Eucgr.E00982, Eucgr.H02520,
Eucgr.I02518, Eucgr.A01185, Eucgr.H03375, Eucgr.B00303, Eucgr.H01216, Eucgr.L01790, Eucgr.D02119, Eucgr.D01989, Eucgr.C03729, Eucgr.J00195, Eucgr.L01845, Eucgr.I02771, Eucgr.I01267, Eucgr.H00616, Eucgr.D01074, Eucgr.C00670, Eucgr.C01079, Eucgr.L01779, Eucgr.B01083, Eucgr.A01774, Eucgr.H03284, Eucgr.E00024, Eucgr.F01561, Eucgr.J03049, Eucgr.F01458,
Eucgr.I02626, Eucgr.A00778, Eucgr.A02983, Eucgr.F01803, Eucgr.E04173, Eucgr.C03449, Eucgr.F03590, Eucgr.F00337, Eucgr.K03244, Eucgr.K03062, Eucgr.I00712, Eucgr.H00256, Eucgr.A02118, Eucgr.G00722, Eucgr.E01056, Eucgr.L03027, Eucgr.J02761, Eucgr.B03200, Eucgr.B03685, Eucgr.B02578, Eucgr.L01523, Eucgr.E02787, Eucgr.B01216, Eucgr.B01992, Eucgr.B00559,
Eucgr.F01857, Eucgr.F01183, Eucgr.C00085, Eucgr.A02792, Eucgr.B00734, Eucgr.H00790, Eucgr.I02693, Eucgr.H03768, Eucgr.F03524, Eucgr.F01063, Eucgr.F03648, Eucgr.C03833, Eucgr.H02674, Eucgr.J02317, Eucgr.F04265, Eucgr.G03094, Eucgr.E04006, Eucgr.L00973, Eucgr.L00739, Eucgr.H02320, Eucgr.D00632, Eucgr.J00493, Eucgr.G01911, Eucgr.F00436, Eucgr.D00671,
Eucgr.B02941, Eucgr.D02315, Eucgr.D00206, Eucgr.B02569, Eucgr.F01506, Eucgr.I00917, Eucgr.B03552, Eucgr.D01392, Eucgr.A02717, Eucgr.F03759, Eucgr.J01843, Eucgr.G02434, Eucgr.B00392, Eucgr.K01641, Eucgr.E01218, Eucgr.A01688, Eucgr.J00541, Eucgr.A00640, Eucgr.C00664, Eucgr.I02150, Eucgr.H03461, Eucgr.G01861, Eucgr.C03506, Eucgr.A01969, Eucgr.L01204,
Eucgr.B02478, Eucgr.G00045, Eucgr.F02854, Eucgr.C02517, Eucgr.K01749, Eucgr.J00068, Eucgr.B02162, Eucgr.F01853, Eucgr.F02341, Eucgr.C02135, Eucgr.K00091, Eucgr.I02163, Eucgr.F04192, Eucgr.G03278, Eucgr.B00224, Eucgr.L00938, Eucgr.F03589, Eucgr.F01870, Eucgr.C01589, Eucgr.J01149, Eucgr.K01867, Eucgr.B03971, Eucgr.B02996, Eucgr.J02613, Eucgr.L01633,
Eucgr.A01467, Eucgr.D00416, Eucgr.B03824, Eucgr.F03186, Eucgr.I01868, Eucgr.F01161, Eucgr.K01370, Eucgr.J02958, Eucgr.G02390, Eucgr.A02797, Eucgr.F00103, Eucgr.F02804, Eucgr.D01443, Eucgr.G01665, Eucgr.C00707, Eucgr.B01018, Eucgr.B00409, Eucgr.K02121, Eucgr.J02104, Eucgr.E00832, Eucgr.I02417, Eucgr.A00635, Eucgr.D01727, Eucgr.E03026, Eucgr.H00443,
Eucgr.F02614, Eucgr.A00308, Eucgr.C02987, Eucgr.G01705, Eucgr.B02033, Eucgr.A00893, Eucgr.H04226, Eucgr.B00270, Eucgr.D00276, Eucgr.G01920, Eucgr.G03228, Eucgr.H04831, Eucgr.H02615, Eucgr.G00830, Eucgr.D01619, Eucgr.D00334, Eucgr.F03919, Eucgr.C03069, Eucgr.K00541, Eucgr.D02325, Eucgr.I02380, Eucgr.C00684, Eucgr.D00501, Eucgr.C03726, Eucgr.D02201,
Eucgr.L00085, Eucgr.F02822, Eucgr.H01546, Eucgr.I02395, Eucgr.C02558, Eucgr.H01294, Eucgr.H03661, Eucgr.B01482, Eucgr.J00881, Eucgr.K01928, Eucgr.H00367, Eucgr.H01469, Eucgr.F03498, Eucgr.K02028, Eucgr.J02259, Eucgr.L03769, Eucgr.A01489, Eucgr.E03404, Eucgr.F04313, Eucgr.B03898, Eucgr.K03330, Eucgr.C00730, Eucgr.K02831, Eucgr.C03812, Eucgr.E02483,
Eucgr.C02098, Eucgr.H03480, Eucgr.A01855, Eucgr.B03426, Eucgr.G00771, Eucgr.J00159, Eucgr.F02983, Eucgr.L03099, Eucgr.G03349, Eucgr.F00645, Eucgr.H05012, Eucgr.D01725, Eucgr.D01922, Eucgr.H00728, Eucgr.A02130, Eucgr.K01078, Eucgr.J01540, Eucgr.F02479, Eucgr.G01464, Eucgr.A01146, Eucgr.C00441, Eucgr.F03231, Eucgr.A01180, Eucgr.F00422, Eucgr.H02020,
Eucgr.E01938, Eucgr.K01889, Eucgr.C00191, Eucgr.H05078, Eucgr.J01081, Eucgr.D00891, Eucgr.H03930, Eucgr.F04115, Eucgr.H01405, Eucgr.H00965, Eucgr.A01785, Eucgr.G00489, Eucgr.F03791, Eucgr.I00220, Eucgr.B00226, Eucgr.J02624, Eucgr.B02878, Eucgr.J00336, Eucgr.F00458, Eucgr.G02179, Eucgr.A01908, Eucgr.B00462, Eucgr.H02228, Eucgr.B00079, Eucgr.K01075,
Eucgr.E00271, Eucgr.H03321, Eucgr.H01008, Eucgr.K01342, Eucgr.K00103, Eucgr.E03392, Eucgr.I01947, Eucgr.B02100, Eucgr.H04480, Eucgr.E02324, Eucgr.I02404, Eucgr.F01518, Eucgr.D01652, Eucgr.F04032, Eucgr.I01134, Eucgr.B02528, Eucgr.L02917, Eucgr.B03705, Eucgr.C04023, Eucgr.C02997, Eucgr.G02805, Eucgr.H00765, Eucgr.F03985, Eucgr.F03161, Eucgr.B03585,
Eucgr.E01675, Eucgr.K02859, Eucgr.C02760, Eucgr.H04851, Eucgr.E03424, Eucgr.C04170, Eucgr.B03874, Eucgr.H04413, Eucgr.C04226, Eucgr.A00914, Eucgr.H02431, Eucgr.I01562, Eucgr.L02858, Eucgr.E00477, Eucgr.K00799, Eucgr.F03568, Eucgr.H02792, Eucgr.H02823, Eucgr.F01704, Eucgr.J01225, Eucgr.B02621, Eucgr.B03688, Eucgr.H02801, Eucgr.E00141, Eucgr.F01102,
Eucgr.H04679, Eucgr.E02279, Eucgr.G02477, Eucgr.B02904, Eucgr.F03659, Eucgr.H02878, Eucgr.H01563, Eucgr.H04766, Eucgr.G03381, Eucgr.I02232, Eucgr.L03379, Eucgr.I01937, Eucgr.L02122, Eucgr.H04005, Eucgr.K02223, Eucgr.J01496, Eucgr.J02038, Eucgr.H03020, Eucgr.H02007, Eucgr.E02232, Eucgr.E01595, Eucgr.F02996, Eucgr.B01688, Eucgr.G00633, Eucgr.G02885,
Eucgr.F00340, Eucgr.I00039, Eucgr.J00076, Eucgr.D01849, Eucgr.B01840, Eucgr.E01083, Eucgr.B03751, Eucgr.K00402, Eucgr.J01342, Eucgr.A02022, Eucgr.A02119, Eucgr.C03460, Eucgr.K01127, Eucgr.A02911, Eucgr.E01755, Eucgr.H00035, Eucgr.K02894, Eucgr.I00604, Eucgr.C01709, Eucgr.F03547, Eucgr.B01378, Eucgr.D02117, Eucgr.J01380, Eucgr.D02292, Eucgr.G01884,
Eucgr.C00012, Eucgr.J01722, Eucgr.E00626, Eucgr.H02816, Eucgr.E02327, Eucgr.D00512, Eucgr.A01476, Eucgr.C04261, Eucgr.C00189, Eucgr.G00060, Eucgr.J02614, Eucgr.C03732, Eucgr.I02058, Eucgr.H04812, Eucgr.F03364, Eucgr.K03054, Eucgr.E00800, Eucgr.C01869, Eucgr.A00879, Eucgr.I01432, Eucgr.G02808, Eucgr.K03501, Eucgr.C00050, Eucgr.H00506, Eucgr.C00509,
Eucgr.J01693, Eucgr.E04152, Eucgr.J03186, Eucgr.J01045, Eucgr.B03158, Eucgr.H02516, Eucgr.C03569, Eucgr.B01999, Eucgr.K01492, Eucgr.B02350, Eucgr.B02252, Eucgr.F04303, Eucgr.J01632, Eucgr.H03767, Eucgr.K02895, Eucgr.H04640, Eucgr.J00516, Eucgr.F01895, Eucgr.B03436, Eucgr.A02931, Eucgr.H02233, Eucgr.F01427, Eucgr.D00589, Eucgr.F03020, Eucgr.H01153,
Eucgr.K00137, Eucgr.L00065, Eucgr.A01486, Eucgr.L00263, Eucgr.B03540, Eucgr.G02521, Eucgr.C00642, Eucgr.H04431, Eucgr.C00678, Eucgr.B01439, Eucgr.K03186, Eucgr.H01689, Eucgr.A00030, Eucgr.D00903, Eucgr.C01783, Eucgr.B03958, Eucgr.C00086, Eucgr.K01765, Eucgr.E01937, Eucgr.G02781, Eucgr.H00766, Eucgr.K02522, Eucgr.I01726, Eucgr.A01343, Eucgr.B03534,
Eucgr.H01256, Eucgr.A01405, Eucgr.H01279, Eucgr.I01876, Eucgr.C00742, Eucgr.A02939, Eucgr.G02270, Eucgr.F04251, Eucgr.L03275, Eucgr.E03838, Eucgr.G03247, Eucgr.G00002, Eucgr.G02186, Eucgr.G01240, Eucgr.A02077, Eucgr.L00170, Eucgr.A01099, Eucgr.H04334, Eucgr.C02671, Eucgr.L01723, Eucgr.G00915, Eucgr.H00075, Eucgr.L01859, Eucgr.B02899, Eucgr.E00679,
Eucgr.K02881, Eucgr.F02094, Eucgr.K02946, Eucgr.L02831, Eucgr.B02259, Eucgr.D00712, Eucgr.C02130, Eucgr.E03956, Eucgr.G01834, Eucgr.J00457, Eucgr.F03672, Eucgr.D01988, Eucgr.I00234, Eucgr.E03535, Eucgr.F03544, Eucgr.K03173, Eucgr.H04045, Eucgr.D02054, Eucgr.L01372, Eucgr.B01147, Eucgr.F02431, Eucgr.K00110, Eucgr.E03380, Eucgr.L03309, Eucgr.C03433,
Eucgr.C00641, Eucgr.K02438, Eucgr.C04088, Eucgr.L03307, Eucgr.G01933, Eucgr.E04324, Eucgr.K02473, Eucgr.C00753, Eucgr.F03108, Eucgr.L01431, Eucgr.H01151, Eucgr.L01593, Eucgr.G03396, Eucgr.A00356, Eucgr.D02645, Eucgr.D00201, Eucgr.D02148, Eucgr.H02589, Eucgr.H01519, Eucgr.F04061, Eucgr.I01366, Eucgr.J00303, Eucgr.A01481, Eucgr.J00594, Eucgr.I02732,
Eucgr.B02320, Eucgr.G01269, Eucgr.I02500, Eucgr.H03950, Eucgr.H02671, Eucgr.L02510, Eucgr.L02004, Eucgr.H02278, Eucgr.K03114, Eucgr.C02901, Eucgr.E00526, Eucgr.F03216, Eucgr.L02809, Eucgr.F02263, Eucgr.H04623, Eucgr.J01405, Eucgr.C01071, Eucgr.A01775, Eucgr.H02837, Eucgr.B00404, Eucgr.F00039, Eucgr.C04139, Eucgr.K01361, Eucgr.G00651, Eucgr.H03057,
Eucgr.I01760, Eucgr.K01691, Eucgr.E01027, Eucgr.G00600, Eucgr.H04962, Eucgr.B00956, Eucgr.H02913, Eucgr.G03056, Eucgr.K03370, Eucgr.H00297, Eucgr.F01725, Eucgr.A02821, Eucgr.H00041, Eucgr.E00343, Eucgr.F00440, Eucgr.K02952, Eucgr.C03441, Eucgr.I01167, Eucgr.D01338, Eucgr.K00960, Eucgr.K00797, Eucgr.I00751, Eucgr.K00238, Eucgr.D00591, Eucgr.G03175,
Eucgr.G03106, Eucgr.I00225, Eucgr.E02154, Eucgr.G00568, Eucgr.B00216, Eucgr.H01293, Eucgr.K00387, Eucgr.G02444, Eucgr.I01837, Eucgr.A01772, Eucgr.K02481, Eucgr.I01647, Eucgr.H02236, Eucgr.B03466, Eucgr.I02336, Eucgr.D00886, Eucgr.J00085, Eucgr.E04249, Eucgr.I01311, Eucgr.H02531, Eucgr.F03038, Eucgr.D01925, Eucgr.D00603, Eucgr.A02177, Eucgr.E01473,
Eucgr.J01401, Eucgr.J01574, Eucgr.E03445, Eucgr.F00740, Eucgr.A01348, Eucgr.E02934, Eucgr.J01043, Eucgr.B03938, Eucgr.C03709, Eucgr.J02612, Eucgr.B01165, Eucgr.A02706, Eucgr.E03668, Eucgr.A00831, Eucgr.A02647, Eucgr.A02818, Eucgr.C00618, Eucgr.K00747, Eucgr.H01753, Eucgr.B02686, Eucgr.F01871, Eucgr.F00119, Eucgr.F01547, Eucgr.B02319, Eucgr.E02853,
Eucgr.H05052, Eucgr.G03231, Eucgr.G01270, Eucgr.H04545, Eucgr.J01036, Eucgr.G00558, Eucgr.H03309, Eucgr.F04171, Eucgr.J01625, Eucgr.C00699, Eucgr.L02198, Eucgr.D01963, Eucgr.H01072, Eucgr.H01869, Eucgr.J02030, Eucgr.F00044, Eucgr.F03183, Eucgr.G03091, Eucgr.F00711, Eucgr.H02597, Eucgr.A01652, Eucgr.A00246, Eucgr.F02492, Eucgr.D01923, Eucgr.E02854,
Eucgr.J00104, Eucgr.D01241, Eucgr.E00747, Eucgr.K02788, Eucgr.I02282, Eucgr.H04561, Eucgr.F01093, Eucgr.E00528, Eucgr.H02279, Eucgr.A00350, Eucgr.H02787, Eucgr.A01934, Eucgr.H04588, Eucgr.K02503, Eucgr.J00293, Eucgr.I00761, Eucgr.F01726, Eucgr.K01123, Eucgr.B01493, Eucgr.B00322, Eucgr.G02552, Eucgr.L02495, Eucgr.C02080, Eucgr.C03005, Eucgr.F04468,
Eucgr.D00409, Eucgr.F02686, Eucgr.K02107, Eucgr.K01035, Eucgr.C04267, Eucgr.A00337, Eucgr.A01143, Eucgr.G01775, Eucgr.E01311, Eucgr.I02038, Eucgr.E02261, Eucgr.F03293, Eucgr.L02336, Eucgr.B00978, Eucgr.J00962, Eucgr.F03316, Eucgr.F03510, Eucgr.B00114, Eucgr.F02839, Eucgr.J03184, Eucgr.A01132, Eucgr.A00272, Eucgr.D01223, Eucgr.H03224, Eucgr.D00575,
Eucgr.C03947, Eucgr.H01638, Eucgr.G00787, Eucgr.G01434, Eucgr.C02607, Eucgr.I01231, Eucgr.E03930, Eucgr.K00769, Eucgr.H03964, Eucgr.B03067, Eucgr.C03644, Eucgr.G01536, Eucgr.C02791, Eucgr.F02149, Eucgr.D00592, Eucgr.C01875, Eucgr.K00376, Eucgr.D02357, Eucgr.A01611, Eucgr.G02448, Eucgr.C01003, Eucgr.F03550, Eucgr.J00122, Eucgr.G02996, Eucgr.H04087,
Eucgr.I00291, Eucgr.J02288, Eucgr.B00358, Eucgr.B02476, Eucgr.G02700, Eucgr.G03148, Eucgr.B01359, Eucgr.F02850, Eucgr.H01278, Eucgr.E02484, Eucgr.G02800, Eucgr.C00722, Eucgr.L00660, Eucgr.J02000, Eucgr.E02983, Eucgr.J02834, Eucgr.E03031, Eucgr.H00324, Eucgr.B02243, Eucgr.K01803, Eucgr.C04164, Eucgr.I01673, Eucgr.F04345, Eucgr.B00321, Eucgr.B00441,
Eucgr.B01217, Eucgr.C03465, Eucgr.J01191, Eucgr.B02164, Eucgr.I00740, Eucgr.G00506, Eucgr.K01828, Eucgr.A02831, Eucgr.K02567, Eucgr.B00453, Eucgr.K02549, Eucgr.A01112, Eucgr.E00219, Eucgr.H00971, Eucgr.G00777, Eucgr.B02744, Eucgr.A00338, Eucgr.H00617, Eucgr.K02288, Eucgr.I01180, Eucgr.G01639, Eucgr.L00153, Eucgr.G01186, Eucgr.B01734, Eucgr.J02032,
Eucgr.F01814, Eucgr.K02276, Eucgr.A02041, Eucgr.K01630, Eucgr.K01480, Eucgr.H01798, Eucgr.C04184, Eucgr.F02622, Eucgr.H01211, Eucgr.F00602, Eucgr.C00488, Eucgr.G02433, Eucgr.E02357, Eucgr.C01487, Eucgr.G02627, Eucgr.H01659, Eucgr.D02263, Eucgr.C01711, Eucgr.K02563, Eucgr.L02355, Eucgr.D01887, Eucgr.G01454, Eucgr.E00368, Eucgr.A02502, Eucgr.H02879,
Eucgr.E01096, Eucgr.H00243, Eucgr.B02313, Eucgr.K03012, Eucgr.B03486, Eucgr.A01769, Eucgr.B00043, Eucgr.J02256, Eucgr.B00608, Eucgr.K01099, Eucgr.E00491, Eucgr.F01893, Eucgr.E04140, Eucgr.I00686, Eucgr.G00486, Eucgr.F00350, Eucgr.C00554, Eucgr.J02820, Eucgr.F01612, Eucgr.D00186, Eucgr.G02457, Eucgr.D01985, Eucgr.C02911, Eucgr.K01496, Eucgr.C01177,
Eucgr.C00643, Eucgr.F00456, Eucgr.B01580, Eucgr.G00081, Eucgr.J00158, Eucgr.L00011, Eucgr.D00234, Eucgr.J02278, Eucgr.K02630, Eucgr.B02123, Eucgr.I01764, Eucgr.H03953, Eucgr.F02920, Eucgr.D00508, Eucgr.F03465, Eucgr.J01234, Eucgr.J01412, Eucgr.H01207, Eucgr.L00254, Eucgr.A02481, Eucgr.C02102, Eucgr.D00713, Eucgr.E02759, Eucgr.K01610, Eucgr.F03039,
Eucgr.F04485, Eucgr.B00432, Eucgr.J00726, Eucgr.L00994, Eucgr.J00160, Eucgr.A02188, Eucgr.D00216, Eucgr.E01037, Eucgr.I01053, Eucgr.H00618, Eucgr.K01929, Eucgr.C02103, Eucgr.L02807, Eucgr.A02348, Eucgr.E01235, Eucgr.C01277, Eucgr.H04475, Eucgr.D01386, Eucgr.J01599, Eucgr.J02168, Eucgr.A00867, Eucgr.G00990, Eucgr.F04099, Eucgr.E02947, Eucgr.F00193,
Eucgr.A02341, Eucgr.C03922, Eucgr.G00953, Eucgr.E03367, Eucgr.D00246, Eucgr.F02584, Eucgr.H03897, Eucgr.G02807, Eucgr.F02251, Eucgr.K00700, Eucgr.B02258, Eucgr.J01372, Eucgr.A02296, Eucgr.D01054, Eucgr.E03985, Eucgr.J00523, Eucgr.F02440, Eucgr.F00707, Eucgr.D00593, Eucgr.E02145, Eucgr.D02211, Eucgr.B02403, Eucgr.H04964, Eucgr.J03055, Eucgr.H01597,
Eucgr.A02629, Eucgr.C01158, Eucgr.D01928, Eucgr.B00532, Eucgr.I01172, Eucgr.L02697, Eucgr.C02033, Eucgr.A02982, Eucgr.K02106, Eucgr.A02978, Eucgr.E01006, Eucgr.K02839, Eucgr.L02167, Eucgr.H05068, Eucgr.H01863, Eucgr.K03154, Eucgr.A01107, Eucgr.I00416, Eucgr.J00928, Eucgr.I00558, Eucgr.D00751, Eucgr.G01134, Eucgr.E03750, Eucgr.B02669, Eucgr.B00573,
Eucgr.C01587, Eucgr.F03295, Eucgr.G01546, Eucgr.B00900, Eucgr.K03106, Eucgr.L01735, Eucgr.F03495, Eucgr.K03060, Eucgr.I01265, Eucgr.A00377, Eucgr.J03016, Eucgr.G02550, Eucgr.L03359, Eucgr.I00068, Eucgr.B01084, Eucgr.C02513, Eucgr.G01731, Eucgr.E03766, Eucgr.H02880, Eucgr.H00045, Eucgr.D02651, Eucgr.H01413, Eucgr.A02346, Eucgr.D01076, Eucgr.A02039,
Eucgr.B03494, Eucgr.G02696, Eucgr.G03143, Eucgr.G01417, Eucgr.C00829, Eucgr.A00850, Eucgr.B01223, Eucgr.H04126, Eucgr.C03979, Eucgr.J00540, Eucgr.E00577, Eucgr.A00544, Eucgr.K02480, Eucgr.D01685, Eucgr.A01244, Eucgr.J00577, Eucgr.J01374, Eucgr.J02756, Eucgr.F00878, Eucgr.K03269, Eucgr.K03182, Eucgr.E02613, Eucgr.E00375, Eucgr.D02562, Eucgr.H01687,
Eucgr.K00558, Eucgr.B02902, Eucgr.H03345, Eucgr.L01420, Eucgr.E04237, Eucgr.C03825, Eucgr.A00535, Eucgr.H01518, Eucgr.C03452, Eucgr.J02407, Eucgr.I01599, Eucgr.L01958, Eucgr.C00592, Eucgr.F04372, Eucgr.C01378, Eucgr.C00662, Eucgr.K02787, Eucgr.L03336, Eucgr.G03145, Eucgr.D02452, Eucgr.L03704, Eucgr.J02063, Eucgr.C02912, Eucgr.F03317, Eucgr.E00068,
Eucgr.G03063, Eucgr.I00194, Eucgr.G00354, Eucgr.J02535, Eucgr.F00238, Eucgr.F02423, Eucgr.A02827, Eucgr.K02871, Eucgr.D00412, Eucgr.I00280, Eucgr.B00550, Eucgr.I01954, Eucgr.B03692, Eucgr.F00339, Eucgr.G00245, Eucgr.E01765, Eucgr.B03569, Eucgr.L00342, Eucgr.J00508, Eucgr.A01232, Eucgr.G00086, Eucgr.K01903, Eucgr.H02800, Eucgr.A01437, Eucgr.G00236,
Eucgr.H03023, Eucgr.K00883, Eucgr.I02136, Eucgr.E04181, Eucgr.A00638, Eucgr.D02334, Eucgr.E04142, Eucgr.H00313, Eucgr.J01514, Eucgr.B02758, Eucgr.H01224, Eucgr.A01194, Eucgr.C02380, Eucgr.L00930, Eucgr.J01924, Eucgr.J02453, Eucgr.E00434, Eucgr.F04465, Eucgr.K02734, Eucgr.G00491, Eucgr.J02036, Eucgr.C01792, Eucgr.K02200, Eucgr.D01874, Eucgr.G01442,
Eucgr.H02346, Eucgr.A01529, Eucgr.K02988, Eucgr.H01227, Eucgr.J02225, Eucgr.C04266, Eucgr.A01432, Eucgr.E01907, Eucgr.D01218, Eucgr.B02135, Eucgr.G00622, Eucgr.K00617, Eucgr.H00085, Eucgr.J00394, Eucgr.B04022, Eucgr.F02776, Eucgr.L00937, Eucgr.D02372, Eucgr.B03322, Eucgr.F04428, Eucgr.L01229, Eucgr.B02918, Eucgr.J00935, Eucgr.L01377, Eucgr.K01029,
Eucgr.E02626, Eucgr.B03798, Eucgr.A00894, Eucgr.K01100, Eucgr.F01892, Eucgr.K03248, Eucgr.I01418, Eucgr.H00153, Eucgr.B03280, Eucgr.H02227, Eucgr.B03967, Eucgr.K00055, Eucgr.F02699, Eucgr.B00176, Eucgr.I02095, Eucgr.K01536, Eucgr.E01247, Eucgr.B02442, Eucgr.B03657, Eucgr.L01042, Eucgr.E00224, Eucgr.E03863, Eucgr.H00789, Eucgr.C02188, Eucgr.I01793,
Eucgr.E01025, Eucgr.B00093, Eucgr.J01676, Eucgr.L00800, Eucgr.F00329, Eucgr.E03349, Eucgr.C00344, Eucgr.F03880, Eucgr.I01657, Eucgr.F04028, Eucgr.E01628, Eucgr.H04717, Eucgr.H03721, Eucgr.E02217, Eucgr.A02825, Eucgr.F00585, Eucgr.F02203, Eucgr.F03417, Eucgr.F03748, Eucgr.A01839, Eucgr.F02978, Eucgr.A00353, Eucgr.A01167, Eucgr.D00576, Eucgr.H01011,
Eucgr.K03172, Eucgr.I01725, Eucgr.C02214, Eucgr.J00505, Eucgr.J00240, Eucgr.F02017, Eucgr.E03430, Eucgr.A00079, Eucgr.F02129, Eucgr.J01238, Eucgr.K01362, Eucgr.H04821, Eucgr.I00787, Eucgr.A02806, Eucgr.H00174, Eucgr.F03010, Eucgr.F03192, Eucgr.I01619, Eucgr.L03668, Eucgr.I01024, Eucgr.H02730, Eucgr.D00017, Eucgr.A00349, Eucgr.E01551, Eucgr.H00507,
Eucgr.E00193, Eucgr.F02546, Eucgr.D00302, Eucgr.J02791, Eucgr.B00171, Eucgr.B03104, Eucgr.D02016, Eucgr.F02579
